One subsystem of 28087.13 (emmamglass/ProbioticsAndWomensHealth), a genome-scale metabolic model of Legionella sainthelensi: 18 reactions and 34 genes.
The model file names no subsystems; reactions are grouped by the subsystem or pathway that their identifiers have in BiGG, VMH, KEGG or MetaCyc, so a group may be only a fragment of its pathway.
Identifiers like lsh:CAB17_10925 are KEGG genes, often of other species, which seem to stand in for this genome's matching genes.

- Pretyrosine + H+ -> L-Phenylalanine + H2O + CO2 in the cytosol. L-Arogenate hydro-lyase (decarboxylating) (EC 4.2.1.51, 4.2.1.91), encoded by lsh:CAB17_10925 or ftv:CH67_462 or pap:PSPA7_1651 or fpz:LA55_165 or bvv:BHK69_04885 or alq:C7Y71_000395 or vff:VITFI_CDS2777 or bbro:BAU06_04795 or ful:C4N20_13790 or ree:electrica_01070.
- Shikimate + ATP <-> 3-phosphoshikimate + ADP + H+ in the cytosol. ATP:shikimate 3-phosphotransferase (EC 2.7.1.71), encoded by roo:G5S37_04910 or llo:LLO_1636 or lpo:LPO_p0034 or llo:LLO_0879.
- Phosphoenolpyruvate + 3-phosphoshikimate -> Phosphate + 5-O--1-Carboxyvinyl-3-phosphoshikimate in the cytosol. 3-Phosphoshikimate 1-Carboxyvinyltransferase (EC 2.5.1.19), encoded by lsh:CAB17_13135.
- 5-O--1-Carboxyvinyl-3-phosphoshikimate -> Phosphate + Chorismate in the cytosol. Chorismate Synthase (EC 4.2.3.5), encoded by lsh:CAB17_07120.
- L-Glutamine + Chorismate -> Anthranilate + Pyruvate + L-Glutamate + H+ in the cytosol. ANS (EC 4.1.3.27), encoded by bxe:Bxe_A0954 or lsh:CAB17_16670 or lsh:CAB17_15525.
- Anthranilate + PRPP -> PPi + H+ + N-5-phosphoribosyl-anthranilate in the cytosol. ANPRT (EC 2.4.2.18), encoded by lsh:CAB17_15530.
- N-5-phosphoribosyl-anthranilate <-> 1-(2-carboxyphenylamino)-1-deoxyribulose 5-phosphate in the cytosol. Pra Isomerase (EC 5.3.1.24), encoded by lsh:CAB17_10015.
- 1-(2-carboxyphenylamino)-1-deoxyribulose 5-phosphate + H+ -> Indoleglycerol phosphate + H2O + CO2 in the cytosol. 1-(2-Carboxyphenylamino)-1-deoxy-D-ribulose-5-phosphate (EC 4.1.1.48), encoded by lsh:CAB17_01875 or lsh:CAB17_15535.
- Indoleglycerol phosphate <-> indol + Glyceraldehyde3-phosphate in the cytosol. (1S,2R)-1-C-(Indol-3-Yl)Glycerol 3-Phosphate D-Glyceraldehyde-3-Phosphate-Lyase (EC 4.1.2.8, 4.2.1.20), encoded by lsh:CAB17_10025 or lsh:CAB17_10020.
- L-Serine + indol -> L-Tryptophan + H2O in the cytosol. L-Serine hydro-lyase (adding indoleglycerol-phosphate) (EC 4.2.1.122, 4.2.1.20), encoded by lsh:CAB17_10025 or lsh:CAB17_10020.
- NH3 + Chorismate -> H2O + Pyruvate + H+ + Anthranilate in the cytosol. Chorismate Pyruvate-Lyase (Amino-Accepting; Anthranilate-Forming) (EC 4.1.3.27), encoded by bxe:Bxe_A0954 or lsh:CAB17_16670 or lsh:CAB17_15525.
- Chorismate -> Prephenate in the cytosol. Chorismate Mutase (EC 5.4.99.5), encoded by lsh:CAB17_10920.
- Prephenate + H+ -> H2O + CO2 + Phenylpyruvate in the cytosol. Prephenate Dehydratase (EC 4.2.1.51, 4.2.1.91), encoded by lsh:CAB17_10925 or ftv:CH67_462 or pap:PSPA7_1651 or fpz:LA55_165 or bvv:BHK69_04885 or alq:C7Y71_000395 or vff:VITFI_CDS2777 or bbro:BAU06_04795 or ful:C4N20_13790 or ree:electrica_01070.
- Oxaloacetate + Pretyrosine <-> L-Aspartate + Prephenate in the cytosol. L-arogenate:2-oxoglutarate aminotransferase (EC 2.6.1.57, 2.6.1.78), encoded by mdv:C5Q96_00430.
- H2O + Phosphoenolpyruvate + D-Erythrose4-phosphate -> Phosphate + DAHP in the cytosol. Dahpsyn-Rxn.N (EC 2.5.1.54, 4.1.2.15), encoded by lsh:CAB17_17840 or lsh:CAB17_10930.
- DAHP -> 5-Dehydroquinate + Phosphate in the cytosol. 3-Dehydroquinate-Synthase-Rxn.D (EC 4.2.3.4), encoded by roo:G5S37_04910 or lsh:CAB17_08735.
- 5-Dehydroquinate <-> 3-Dehydroshikimate + H2O in the cytosol. 3-DEHYDROQUINATE-DEHYDRATASE-RXN (EC 4.2.1.10), encoded by puv:PUV_21100 or lsh:CAB17_00415.
- NADP + Shikimate <-> NADPH + H+ + 3-Dehydroshikimate in the cytosol. Shikimate 5-Dehydrogenase (EC 1.1.1.25, 1.1.1.282), encoded by puv:PUV_21100 or lsh:CAB17_05375 or ptp:RCA23_c30470.

Subsystem: Phenylalanine, tyrosine and tryptophan biosynthesis